Base excision repair - Spiractinospora alimapuensis
KEGG pathway saiu03410
Organism: Spiractinospora alimapuensis (Prokaryotes > Bacteria > Actinomycetota > Spiractinospora)
Projected from a reference pathway through KEGG orthologs, so not all of it need apply to this organism.
Class: Genetic Information Processing > Replication and repair

[Genes]
J4H86_04250: uracil-DNA glycosylase [K03648; EC 3.2.2.27]
J4H86_19235: A/G-specific adenine glycosylase [K03575; EC 3.2.2.31]
mutM (J4H86_23290): bifunctional DNA-formamidopyrimidine glycosylase/DNA-(apurinic or apyrimidinic site) lyase [K10563; EC 3.2.2.23, 4.2.99.18]
J4H86_20115: DNA-3-methyladenine glycosylase 2 family protein [K13529; EC 3.2.2.21]
J4H86_10315: DNA-3-methyladenine glycosylase I [K01246; EC 3.2.2.20]
mug (J4H86_00635): G/U mismatch-specific DNA glycosylase [K03649; EC 3.2.2.28]
xth (J4H86_01610): exodeoxyribonuclease III [K01142; EC 3.1.11.2]
xth (J4H86_17460): exodeoxyribonuclease III [K01142; EC 3.1.11.2]
polA (J4H86_04545): DNA polymerase I [K02335; EC 2.7.7.7]
ligA (J4H86_23010): NAD-dependent DNA ligase LigA [K01972; EC 6.5.1.2]
